Organism: Vaccinium macrocarpon
Source: MapMan bin assignment (PLAZA 5.0)

Genes assigned to this bin (1):
- vmacro17912

MapMan bin: Protein homeostasis > autophagy > initiation complex > accessory component ATG101
Identifier: 19.3.1.4
Parent bin: Protein homeostasis > autophagy > initiation complex
